Betaine biosynthesis via choline pathway in Rhinoptilus africanus

Class: Amine and polyamine biosynthesis. Proteins placed by automatic annotation (unreviewed entries).

Sub-pathway: betaine aldehyde from choline (cytochrome c reductase route)
Step 1 of 1: choline dehydrogenase (EC 1.1.99.1). Genes: Chdh (RHIAFR_R08302, A0A7L1IBB8)
  choline + A = betaine aldehyde + AH2 [RHEA:17433]
